Alpha-ribazole biosynthesis in Pseudomonas graminis

Class: Nucleoside biosynthesis. Proteins placed by automatic annotation (unreviewed entries).

Sub-pathway: alpha-ribazole from 5,6-dimethylbenzimidazole
Step 1 of 2: nicotinate-nucleotide--dimethylbenzimidazole phosphoribosyltransferase (EC 2.4.2.21). Genes: cobT (FX982_00174, A0A6M8MBR5)
  5,6-dimethylbenzimidazole + nicotinate beta-D-ribonucleotide = alpha-ribazole 5'-phosphate + nicotinate + H(+) [RHEA:11196]
